# Valine, leucine and isoleucine degradation - Pseudomonas khavaziana
KEGG pathway pkv00280
Organism: Pseudomonas khavaziana (Prokaryotes > Bacteria > other Gammaproteobacteria > Pseudomonas)
The steps and any description are KEGG's general ones. This genome's genes are matched to them by orthology.
Only part of this genome's gene assignments is listed here.
Class: Metabolism > Amino acid metabolism

[Leucine degradation, leucine => acetoacetate + acetyl-CoA (module M00036, complete in this genome)]
(1) L-Leucine <=> 4-Methyl-2-oxopentanoate. Reaction R01090.
(2) 4-Methyl-2-oxopentanoate + Enzyme N6-(lipoyl)lysine => [Dihydrolipoyllysine-residue (2-methylpropanoyl)transferase] S-(3-methylbutanoyl)dihydrolipoyllysine. 4-Methyl-2-oxopentanoate + Thiamin diphosphate <=> 3-Methyl-1-hydroxybutyl-ThPP + CO2 (R07601, EC 1.2.4.4). Catalysed by 2-oxoisovalerate dehydrogenase E1 component subunit alpha: QYQ93_18485. Then: 3-Methyl-1-hydroxybutyl-ThPP + Enzyme N6-(lipoyl)lysine <=> [Dihydrolipoyllysine-residue (2-methylpropanoyl)transferase] S-(3-methylbutanoyl)dihydrolipoyllysine + Thiamin diphosphate (R07602, EC 1.2.4.4). Catalysed by 2-oxoisovalerate dehydrogenase E1 component subunit alpha: QYQ93_18485.
(3) [Dihydrolipoyllysine-residue (2-methylpropanoyl)transferase] S-(3-methylbutanoyl)dihydrolipoyllysine => 3-Methylbutanoyl-CoA + Enzyme N6-(dihydrolipoyl)lysine. Reaction R04097.
(4) Enzyme N6-(dihydrolipoyl)lysine => Enzyme N6-(lipoyl)lysine. Enzyme N6-(dihydrolipoyl)lysine + NAD+ <=> Enzyme N6-(lipoyl)lysine + NADH + H+ (R07618, EC 1.8.1.4). Catalysed by dihydrolipoyl dehydrogenase: lpdA (QYQ93_09875), lpdA (QYQ93_18500).
(5) From the product of step 3: 3-Methylbutanoyl-CoA => 3-Methylcrotonyl-CoA. 3-Methylbutanoyl-CoA + FAD <=> 3-Methylcrotonyl-CoA + FADH2 (R04095, EC 1.3.8.7). Catalysed by acyl-CoA dehydrogenase: QYQ93_18040.
(6) 3-Methylcrotonyl-CoA => 3-Methylglutaconyl-CoA. Reaction R04138.
(7) 3-Methylglutaconyl-CoA <=> (S)-3-Hydroxy-3-methylglutaryl-CoA. Reaction R02085.
(8) (S)-3-Hydroxy-3-methylglutaryl-CoA => Acetoacetate. Reaction R01360.

[Further reactions]
  3-Methyl-2-oxobutanoic acid + Thiamin diphosphate => 2-Methyl-1-hydroxypropyl-ThPP. 3-Methyl-2-oxobutanoic acid + Thiamin diphosphate <=> 2-Methyl-1-hydroxypropyl-ThPP + CO2 (R07599, EC 1.2.4.4). Catalysed by 2-oxoisovalerate dehydrogenase E1 component subunit alpha: QYQ93_18485.
  2-Methyl-1-hydroxypropyl-ThPP + Enzyme N6-(lipoyl)lysine <=> [Dihydrolipoyllysine-residue (2-methylpropanoyl)transferase] S-(2-methylpropanoyl)dihydrolipoyllysine + Thiamin diphosphate (R07600, EC 1.2.4.4). Catalysed by 2-oxoisovalerate dehydrogenase E1 component subunit alpha: QYQ93_18485.
  (S)-3-Methyl-2-oxopentanoic acid + Thiamin diphosphate => 2-Methyl-1-hydroxybutyl-ThPP. (S)-3-Methyl-2-oxopentanoic acid + Thiamin diphosphate <=> 2-Methyl-1-hydroxybutyl-ThPP + CO2 (R07603, EC 1.2.4.4). Catalysed by 2-oxoisovalerate dehydrogenase E1 component subunit alpha: QYQ93_18485.
  Enzyme N6-(lipoyl)lysine + 2-Methyl-1-hydroxybutyl-ThPP => [Dihydrolipoyllysine-residue (2-methylpropanoyl)transferase] S-(2-methylbutanoyl)dihydrolipoyllysine + Thiamin diphosphate. 2-Methyl-1-hydroxybutyl-ThPP + Enzyme N6-(lipoyl)lysine <=> [Dihydrolipoyllysine-residue (2-methylpropanoyl)transferase] S-(2-methylbutanoyl)dihydrolipoyllysine + Thiamin diphosphate (R07604, EC 1.2.4.4). Catalysed by 2-oxoisovalerate dehydrogenase E1 component subunit alpha: QYQ93_18485.
  (S)-2-Methylbutanoyl-CoA => 2-Methylbut-2-enoyl-CoA. (S)-2-Methylbutanoyl-CoA + Acceptor <=> 2-Methylbut-2-enoyl-CoA + Reduced acceptor (R03172, EC 1.3.8.7). Catalysed by acyl-CoA dehydrogenase: QYQ93_18040.
  2-Methylbut-2-enoyl-CoA => (2S,3S)-3-Hydroxy-2-methylbutanoyl-CoA. (2S,3S)-3-Hydroxy-2-methylbutanoyl-CoA <=> 2-Methylbut-2-enoyl-CoA + H2O (R04204, EC 4.2.1.17). Catalysed by enoyl-CoA hydratase: QYQ93_14480; 3-hydroxyacyl-CoA dehydrogenase / enoyl-CoA hydratase / 3-hydroxybutyryl-CoA epimerase / enoyl-CoA isomerase: fadB (QYQ93_08735).
  (2S,3S)-3-Hydroxy-2-methylbutanoyl-CoA <=> 2-Methylacetoacetyl-CoA. (2S,3S)-3-Hydroxy-2-methylbutanoyl-CoA + NAD+ <=> 2-Methylacetoacetyl-CoA + NADH + H+ (R04203, EC 1.1.1.35). Catalysed by 3-hydroxyacyl-CoA dehydrogenase / enoyl-CoA hydratase / 3-hydroxybutyryl-CoA epimerase / enoyl-CoA isomerase: fadB.
  2-Methylacetoacetyl-CoA => Propanoyl-CoA + Acetyl-CoA. Propanoyl-CoA + Acetyl-CoA <=> CoA + 2-Methylacetoacetyl-CoA (R00927, EC 2.3.1.16). Catalysed by acetyl-CoA acyltransferase: QYQ93_20035.
  Acetyl-CoA <=> Acetoacetyl-CoA. 2 Acetyl-CoA <=> CoA + Acetoacetyl-CoA (R00238, EC 2.3.1.16, 2.3.1.9). Catalysed by acetyl-CoA C-acetyltransferase: QYQ93_12105, QYQ93_16475, QYQ93_21755; acetyl-CoA acyltransferase: QYQ93_20035.
  2-Methylpropanoyl-CoA => 2-Methylprop-2-enoyl-CoA. 2-Methylpropanoyl-CoA + Acceptor <=> 2-Methylprop-2-enoyl-CoA + Reduced acceptor (R02661, EC 1.3.8.7). Catalysed by acyl-CoA dehydrogenase: QYQ93_18040.
  2-Methylprop-2-enoyl-CoA => (S)-3-Hydroxyisobutyryl-CoA. 2-Methylprop-2-enoyl-CoA + H2O <=> (S)-3-Hydroxyisobutyryl-CoA (R04224, EC 4.2.1.17). Catalysed by enoyl-CoA hydratase: QYQ93_14480; 3-hydroxyacyl-CoA dehydrogenase / enoyl-CoA hydratase / 3-hydroxybutyryl-CoA epimerase / enoyl-CoA isomerase: fadB.
  (S)-3-Hydroxyisobutyrate <=> (S)-Methylmalonate semialdehyde. (S)-3-Hydroxyisobutyrate + NAD+ <=> (S)-Methylmalonate semialdehyde + NADH + H+ (R05066, EC 1.1.1.31). Catalysed by 3-hydroxyisobutyrate dehydrogenase: mmsB (QYQ93_24450).
  3-Methylcrotonyl-CoA <=> 3-Hydroxyisovaleryl-CoA. 3-Hydroxyisovaleryl-CoA <=> 3-Methylcrotonyl-CoA + H2O (R04137, EC 4.2.1.17). Catalysed by enoyl-CoA hydratase: QYQ93_14480; 3-hydroxyacyl-CoA dehydrogenase / enoyl-CoA hydratase / 3-hydroxybutyryl-CoA epimerase / enoyl-CoA isomerase: fadB.

[Modules complete in this genome]
  Leucine degradation, leucine => acetoacetate + acetyl-CoA (M00036)
